A KEGG organism pathway
Organism: Pseudogemmatithrix spongiicola (Prokaryotes > Bacteria > Gemmatimonadota > Pseudogemmatithrix)
Derived from the reference map by orthology, which does not show that the pathway is active here.
Only part of this genome's gene assignments is listed here.

## Genes
- ligA (Strain318_000587): DNA ligase (NAD+) [K01972; EC 6.5.1.2]
- dnaE (Strain318_000514): DNA polymerase III subunit alpha [K02337; EC 2.7.7.7]
- dnaN (Strain318_000002): DNA polymerase III subunit beta [K02338; EC 2.7.7.7]
- holA (Strain318_002951): DNA polymerase III subunit delta [K02340; EC 2.7.7.7]
- dnaX (Strain318_000890): DNA polymerase III subunit gamma/tau [K02343; EC 2.7.7.7]
- ssb (Strain318_001816): single-strand DNA-binding protein [K03111]
- mutS (Strain318_002949): DNA mismatch repair protein MutS [K03555]
- mutL (Strain318_001358): DNA mismatch repair protein MutL [K03572]
- xseA (Strain318_001691): exodeoxyribonuclease VII large subunit [K03601; EC 3.1.11.6]
- xseB (Strain318_001690): exodeoxyribonuclease VII small subunit [K03602; EC 3.1.11.6]
- Strain318_000518: ATP-dependent helicase [K03657; EC 5.6.2.4]
- recJ (Strain318_001713): single-stranded-DNA-specific exonuclease [K07462; EC 3.1.-.-]

Name of this pathway: Mismatch repair - Pseudogemmatithrix spongiicola
KEGG pathway pspc03430
Class: Genetic Information Processing > Replication and repair
